Pyrimidine metabolism - Oceanicaulis alexandrii
KEGG pathway oax00240
Organism: Oceanicaulis alexandrii (Prokaryotes > Bacteria > Alphaproteobacteria > Oceanicaulis)
Derived from the reference map by orthology, which does not show that the pathway is active here.
Only part of this genome's gene assignments is listed here.
Class: Metabolism > Nucleotide metabolism

[Pyrimidine deoxyribonucleotide biosynthesis, UDP => dTTP (module M00938, complete in this genome)]
(1) UDP => dUDP. dUDP + Thioredoxin disulfide + H2O <=> Thioredoxin + UDP (R02018, EC 1.17.4.1). Catalysed by ribonucleoside-diphosphate reductase alpha chain: ABWI01_00285, ABWI01_11855; ribonucleoside-diphosphate reductase beta chain: ABWI01_11870.
(2) dUDP <=> dUTP. ATP + dUDP <=> ADP + dUTP (R02331, EC 2.7.4.6). Catalysed by nucleoside-diphosphate kinase: ndk (ABWI01_02615).
(3) dUTP => dUMP. dUTP + H2O <=> dUMP + Diphosphate (R02100, EC 3.6.1.23). Catalysed by dUTP diphosphatase: dut (ABWI01_09305).
(4) dUMP => dTMP. dUMP + 5,10-Methylenetetrahydrofolate <=> Dihydrofolate + dTMP (R02101, EC 2.1.1.45). Catalysed by thymidylate synthase: ABWI01_13010.
(5) dTMP => dTDP. ATP + dTMP <=> ADP + dTDP (R02094, EC 2.7.4.9). Catalysed by dTMP kinase: tmk (ABWI01_01260).
(6) dTDP <=> dTTP. ATP + dTDP <=> ADP + dTTP (R02093, EC 2.7.4.6). Catalysed by nucleoside-diphosphate kinase: ndk.

[Pyrimidine ribonucleotide biosynthesis, UMP => UDP/UTP,CDP/CTP (module M00052, complete in this genome)]
(1) UMP <=> UDP. ATP + UMP <=> ADP + UDP (R00158, EC 2.7.4.22). Catalysed by uridylate kinase: pyrH (ABWI01_00890).
(2) UDP <=> UTP. ATP + UDP <=> ADP + UTP (R00156, EC 2.7.4.6). Catalysed by nucleoside-diphosphate kinase: ndk.
(3) UTP => CTP. ATP + UTP + Ammonia <=> ADP + Orthophosphate + CTP (R00571, EC 6.3.4.2). Catalysed by CTP synthase: ABWI01_01055. Alternatively: ATP + UTP + L-Glutamine + H2O <=> ADP + Orthophosphate + CTP + L-Glutamate (R00573, EC 6.3.4.2). Catalysed by CTP synthase: ABWI01_01055.
(4) CTP <=> CDP. ATP + CDP <=> ADP + CTP (R00570, EC 2.7.4.6). Catalysed by nucleoside-diphosphate kinase: ndk.

[Deoxyribonucleotide biosynthesis, ADP/GDP/CDP/UDP => dATP/dGTP/dCTP/dUTP (module M00053, complete in this genome)]
(1) ADP => dADP. dADP + Thioredoxin disulfide + H2O <=> Thioredoxin + ADP (R02017, EC 1.17.4.1). Catalysed by ribonucleoside-diphosphate reductase alpha chain: ABWI01_00285, ABWI01_11855; ribonucleoside-diphosphate reductase beta chain: ABWI01_11870.
(2) dADP => dATP. ATP + dADP <=> ADP + dATP (R01137, EC 2.7.4.6). Catalysed by nucleoside-diphosphate kinase: ndk.
(3) New starting compound: GDP => dGDP. dGDP + Thioredoxin disulfide + H2O <=> GDP + Thioredoxin (R02019, EC 1.17.4.1). Catalysed by ribonucleoside-diphosphate reductase alpha chain: ABWI01_00285, ABWI01_11855; ribonucleoside-diphosphate reductase beta chain: ABWI01_11870.
(4) dGDP => dGTP. ATP + dGDP <=> ADP + dGTP (R01857, EC 2.7.4.6). Catalysed by nucleoside-diphosphate kinase: ndk.
(5) New starting compound: CDP => dCDP. dCDP + Thioredoxin disulfide + H2O <=> Thioredoxin + CDP (R02024, EC 1.17.4.1). Catalysed by ribonucleoside-diphosphate reductase alpha chain: ABWI01_00285, ABWI01_11855; ribonucleoside-diphosphate reductase beta chain: ABWI01_11870.
(6) dCDP <=> dCTP. ATP + dCDP <=> ADP + dCTP (R02326, EC 2.7.4.6). Catalysed by nucleoside-diphosphate kinase: ndk.
(7) New starting compound: UDP => dUDP. Reaction R02018 (ABWI01_00285, ABWI01_11855, ABWI01_11870), as in step 1 of module M00938.
(8) dUDP <=> dUTP. Reaction R02331 (ndk), as in step 2 of module M00938.

[De novo pyrimidine biosynthesis, glutamine (+ PRPP) => UMP (module M00051, partly present)]
(1) L-Glutamine => Carbamoyl phosphate. 2 ATP + L-Glutamine + HCO3- + H2O <=> 2 ADP + Orthophosphate + L-Glutamate + Carbamoyl phosphate (R00575, EC 6.3.5.5). Catalysed by carbamoyl-phosphate synthase large subunit: carB (ABWI01_05285); carbamoyl-phosphate synthase small subunit: carA (ABWI01_05245).
(2) Carbamoyl phosphate => N-Carbamoyl-L-aspartate. Carbamoyl phosphate + L-Aspartate <=> Orthophosphate + N-Carbamoyl-L-aspartate (R01397, EC 2.1.3.2). Catalysed by aspartate carbamoyltransferase catalytic subunit: ABWI01_02230.
(3) N-Carbamoyl-L-aspartate <=> (S)-Dihydroorotate. (S)-Dihydroorotate + H2O <=> N-Carbamoyl-L-aspartate (R01993, EC 3.5.2.3). Catalysed by dihydroorotase: ABWI01_02235, pyrC (ABWI01_03860).
(4) (S)-Dihydroorotate <=> Orotate. (S)-Dihydroorotate + Quinone <=> Orotate + Hydroquinone (R01868, EC 1.3.5.2). Catalysed by dihydroorotate dehydrogenase: ABWI01_12305.
(5) Orotate + 5-Phospho-alpha-D-ribose 1-diphosphate <=> Orotidine 5'-phosphate. Orotidine 5'-phosphate + Diphosphate <=> Orotate + 5-Phospho-alpha-D-ribose 1-diphosphate (R01870, EC 2.4.2.10). Catalysed by orotate phosphoribosyltransferase: pyrE (ABWI01_01800).
(6) Orotidine 5'-phosphate => UMP. Orotidine 5'-phosphate <=> UMP + CO2 (R00965, EC 4.1.1.23). Catalysed by orotidine-5'-phosphate decarboxylase: pyrF (ABWI01_07145).

[Further reactions]
* 3-Ureidopropionate => beta-Alanine. 3-Ureidopropionate + H2O <=> beta-Alanine + CO2 + Ammonia (R00905, EC 3.5.1.6). Catalysed by beta-ureidopropionase: ABWI01_05180.
* (R)-3-Ureidoisobutyrate => (R)-3-Amino-2-methylpropanoate. (R)-3-Ureidoisobutyrate + H2O <=> (R)-3-Amino-2-methylpropanoate + CO2 + Ammonia (R04666, EC 3.5.1.6). Catalysed by beta-ureidopropionase: ABWI01_05180.
* UMP => Uridine. UMP + H2O <=> Uridine + Orthophosphate (R00963, EC 3.1.3.5). Catalysed by 5'/3'-nucleotidase: surE (ABWI01_14025).
* Uridine => UMP. ATP + Uridine <=> ADP + UMP (R00964, EC 2.7.1.48). Catalysed by uridine kinase: udk (ABWI01_08240).
* Uridine => UMP. UTP + Uridine <=> UDP + UMP (R00967). Catalysed by uridine kinase: udk.
* Uridine => UMP. GTP + Uridine <=> GDP + UMP (R00968, EC 2.7.1.48). Catalysed by uridine kinase: udk.
* Uridine => UMP. ITP + Uridine <=> IDP + UMP (R00970). Catalysed by uridine kinase: udk.
* Uridine => UMP. dGTP + Uridine <=> dGDP + UMP (R01880). Catalysed by uridine kinase: udk.
* Uridine => UMP. dTTP + Uridine <=> dTDP + UMP (R02097). Catalysed by uridine kinase: udk.
* Uridine => UMP. dCTP + Uridine <=> dCDP + UMP (R02327). Catalysed by uridine kinase: udk.
* Uridine => UMP. dUTP + Uridine <=> dUDP + UMP (R02332). Catalysed by uridine kinase: udk.
* dUMP => dUDP. ATP + dUMP <=> ADP + dUDP (R02098, EC 2.7.4.9). Catalysed by dTMP kinase: tmk.
* dUMP => Deoxyuridine. dUMP + H2O <=> Deoxyuridine + Orthophosphate (R02102, EC 3.1.3.5, 3.1.3.89). Catalysed by 5'/3'-nucleotidase: surE; 5'-nucleotidase: ABWI01_04540.
* dTMP => Thymidine. dTMP + H2O <=> Thymidine + Orthophosphate (R01569, EC 3.1.3.5, 3.1.3.89). Catalysed by 5'/3'-nucleotidase: surE; 5'-nucleotidase: ABWI01_04540.
* dTTP => dTMP. dTTP + H2O <=> dTMP + Diphosphate (R11323, EC 3.6.1.9). Catalysed by nucleoside triphosphate diphosphatase: mazG (ABWI01_01220).
* UTP => UMP. UTP + H2O <=> UMP + Diphosphate (R00662, EC 3.6.1.9). Catalysed by nucleoside triphosphate diphosphatase: mazG.
* CTP => CMP. CTP + H2O <=> CMP + Diphosphate (R00515, EC 3.6.1.9). Catalysed by nucleoside triphosphate diphosphatase: mazG.
* Cytidine => CMP. ATP + Cytidine <=> ADP + CMP (R00513, EC 2.7.1.48). Catalysed by uridine kinase: udk.
* CMP => Cytidine. CMP + H2O <=> Cytidine + Orthophosphate (R00511, EC 3.1.3.5). Catalysed by 5'/3'-nucleotidase: surE.
* Cytidine => CMP. UTP + Cytidine <=> UDP + CMP (R00516). Catalysed by uridine kinase: udk.
* CMP <=> CDP. ATP + CMP <=> ADP + CDP (R00512, EC 2.7.4.25). Catalysed by CMP/dCMP kinase: cmk (ABWI01_11100).
* dCMP => Deoxycytidine. dCMP + H2O <=> Deoxycytidine + Orthophosphate (R01664, EC 3.1.3.5, 3.1.3.89). Catalysed by 5'/3'-nucleotidase: surE; 5'-nucleotidase: ABWI01_04540.
* dCMP <=> dCDP. ATP + dCMP <=> ADP + dCDP (R01665, EC 2.7.4.25). Catalysed by CMP/dCMP kinase: cmk.
* 2'-Deoxy-5-hydroxymethylcytidine-5'-diphosphate => 2'-Deoxy-5-hydroxymethylcytidine-5'-triphosphate. 2'-Deoxy-5-hydroxymethylcytidine-5'-diphosphate + ATP <=> 2'-Deoxy-5-hydroxymethylcytidine-5'-triphosphate + ADP (R00139, EC 2.7.4.6). Catalysed by nucleoside-diphosphate kinase: ndk.
* dCTP => dUTP. dCTP + H2O <=> dUTP + Ammonia (R02325, EC 3.5.4.13). Catalysed by dCTP deaminase: ABWI01_11920.
* Cytidine => CMP. GTP + Cytidine <=> GDP + CMP (R00517, EC 2.7.1.48). Catalysed by uridine kinase: udk.
* Cytidine => CMP. dATP + Cytidine <=> dADP + CMP (R01548). Catalysed by uridine kinase: udk.
* Cytidine => CMP. dGTP + Cytidine <=> dGDP + CMP (R02091). Catalysed by uridine kinase: udk.
* Cytidine => CMP. dCTP + Cytidine <=> dCDP + CMP (R02371). Catalysed by uridine kinase: udk.
* Cytidine => CMP. dUTP + Cytidine <=> dUDP + CMP (R02372). Catalysed by uridine kinase: udk.
* 2',3'-Cyclic UMP => 3'-UMP. 2',3'-Cyclic UMP + H2O <=> 3'-UMP (R03538, EC 3.1.4.16). Catalysed by 2',3'-cyclic-nucleotide 2'-phosphodiesterase: ABWI01_11035.
* 3'-UMP => Uridine. 3'-UMP + H2O <=> Uridine + Orthophosphate (R01877, EC 3.1.3.6). Catalysed by 5'/3'-nucleotidase: surE.
* 2',3'-Cyclic CMP => 3'-CMP. 2',3'-Cyclic CMP + H2O <=> 3'-CMP (R03929, EC 3.1.4.16). Catalysed by 2',3'-cyclic-nucleotide 2'-phosphodiesterase: ABWI01_11035.
* 3'-CMP => Cytidine. 3'-CMP + H2O <=> Cytidine + Orthophosphate (R02370, EC 3.1.3.6). Catalysed by 5'/3'-nucleotidase: surE.

[Modules complete in this genome]
* Pyrimidine ribonucleotide biosynthesis, UMP => UDP/UTP,CDP/CTP (M00052)
* Deoxyribonucleotide biosynthesis, ADP/GDP/CDP/UDP => dATP/dGTP/dCTP/dUTP (M00053)
* Pyrimidine deoxyribonucleotide biosynthesis, UDP => dTTP (M00938)
